UMP biosynthesis via de novo pathway in Candidatus Tachikawaea gelatinosa

Class: Pyrimidine metabolism. Proteins placed by automatic annotation (unreviewed entries).

Sub-pathway: (S)-dihydroorotate from bicarbonate
Step 1 of 3: carbamoyl-phosphate synthase (glutamine-hydrolyzing) (EC 6.3.5.5); glutaminase (EC 3.5.1.2). Genes: carA (TGUWTKB_5740, A0A090ASG2)
  hydrogencarbonate + L-glutamine + 2 ATP + H2O = carbamoyl phosphate + L-glutamate + 2 ADP + phosphate + 2 H(+) [RHEA:18633]
  L-glutamine + H2O = L-glutamate + NH4(+) [RHEA:15889]
Step 1 of 3: carbamoyl-phosphate synthase (glutamine-hydrolyzing) (EC 6.3.5.5); carbamoyl-phosphate synthase (ammonia) (EC 6.3.4.16). Genes: carB (TGUWTKB_5750, A0A090BWL2)
  hydrogencarbonate + L-glutamine + 2 ATP + H2O = carbamoyl phosphate + L-glutamate + 2 ADP + phosphate + 2 H(+) [RHEA:18633]
  hydrogencarbonate + NH4(+) + 2 ATP = carbamoyl phosphate + 2 ADP + phosphate + 2 H(+) [RHEA:18029]
Step 2 of 3: aspartate carbamoyltransferase (EC 2.1.3.2). Genes: pyrB (TGUWTKB_1850, A0A090ALC7)
  carbamoyl phosphate + L-aspartate = N-carbamoyl-L-aspartate + phosphate + H(+) [RHEA:20013]
Step 3 of 3: dihydroorotase (EC 3.5.2.3). Genes: pyrC (TGUWTKB_1210, A0A090AL88)
  (S)-dihydroorotate + H2O = N-carbamoyl-L-aspartate + H(+) [RHEA:24296]

Sub-pathway: orotate from (S)-dihydroorotate (quinone route)
Step 1 of 1: dihydroorotate dehydrogenase (quinone) (EC 1.3.5.2). Genes: pyrD (TGUWTKB_4360, A0A090AJN8)
  (S)-dihydroorotate + a quinone = orotate + a quinol [RHEA:30187]

Sub-pathway: UMP from orotate
Step 1 of 2: orotate phosphoribosyltransferase (EC 2.4.2.10). Genes: pyrE (TGUWTKB_4700, A0A090BWJ1)
  orotidine 5'-phosphate + diphosphate = orotate + 5-phospho-alpha-D-ribose 1-diphosphate [RHEA:10380]
Step 2 of 2: orotidine-5'-phosphate decarboxylase (EC 4.1.1.23). Genes: pyrF (TGUWTKB_5330, A0A090AM75)
  orotidine 5'-phosphate + H(+) = UMP + CO2 [RHEA:11596]
